Organism: Triticum dicoccoides
Source: MapMan bin assignment (PLAZA 5.0)

Genes assigned to this bin (19):
LOC119275867 LOC119285571 LOC119285611 LOC119296229 LOC119296282 LOC119329833 LOC119337569 LOC119354896 TRIDC1AG019250 TRIDC1BG000420 TRIDC1BG024970 TRIDC2AG026310 TRIDC2BG030750 TRIDC2BG043080 TRIDC3AG026390 TRIDC4AG018080 TRIDC5AG026510 TRIDC7AG050410 TRIDC7BG043410

MapMan bin: Lipid metabolism > lipid trafficking > endoplasmic reticulum-plastid lipid transfer > phospholipid transverse translocation > ALA-ALIS flippase complex > P4-type ATPase component ALA
Identifier: 5.8.2.1.1.1
Parent bin: Lipid metabolism > lipid trafficking > endoplasmic reticulum-plastid lipid transfer > phospholipid transverse translocation > ALA-ALIS flippase complex
